Redox Metabolism in Gordonia aichiensis NBRC 108223
Subsystem of EMBL GEMs Gordonia aichiensis NBRC 108223, a genome-scale metabolic model of Gordonia aichiensis NBRC 108223. It holds 8 reactions and 12 genes.
The model file names no subsystems; reactions are grouped by the subsystem or pathway that their identifiers have in BiGG, VMH, KEGG or MetaCyc, so a group may be only a fragment of its pathway.

reaction | equation | compartment | EC | gene rule | PMID
BMNMSHS | Mycothiol (reduced) + Bimane => 2 H+ + Bimane conjugated mycothiol (mtb) | cytosol | - | - | -
Cys-1D-myo-inositol 2-deoxy-D-glucopyranoside synthase | ATP + L-Cysteine + 1D-myo-inositol 2-deoxy-D-glucopyranoside => AMP + 2 H+ + Diphosphate + Cys-1D-myo-inositol 2-deoxy-D-glucopyranoside | cytosol | - | WP_040518054.1 | -
CYTBD2 | 2 H+ [cytosol] + Menaquinol 8 [cytosol] + 0.5 O2 [cytosol] => H2O [cytosol] + Menaquinone 8 [cytosol] + 2 H+ [extracellular space] | several | - | WP_005172535.1 and WP_005172538.1 and WP_005172543.1 and WP_083859028.1 | -
Formyl coa hydrolase | Formyl-CoA + H2O => CoA + Formate + H+ | cytosol | 3.1.2.10 | WP_005173109.1 | -
MYCTR | NADP+ + 2 Mycothiol (reduced) <=> H+ + NADPH + Mycothiol (oxidized - dimer) | cytosol | - | WP_005176788.1 | -
MYCTR2 | Oxidized glutathione + 2 Mycothiol (reduced) <=> 2 Reduced glutathione + Mycothiol (oxidized - dimer) | cytosol | - | WP_005176788.1 | -
Peroxidase (multiple substrates) | Hydrogen peroxide + Methanol => Formaldehyde + 2 H2O | cytosol | 1.11.1.7 | WP_005177057.1 | -
Aldehyde dehydrogenase  formaldehyde  NAD | Formaldehyde + H2O + NAD+ => Formate + 2 H+ + NADH | cytosol | 1.2.1.46 | WP_005168870.1 or WP_005168921.1 or WP_005170063.1 or WP_005175278.1 | -